Poly-(R)-3-hydroxybutanoate biosynthesis in Ectothiorhodospira haloalkaliphila

Class: Biopolymer metabolism. Proteins placed by automatic annotation (unreviewed entries).

Other members. Genes: M911_13585 (W8KSL2), M911_13580 (W8KWS1)
